spermine and spermidine degradation I

Organism: Arabidopsis lyrata
Source: AlyrataCyc enzyme list, placed on PMN pathways by enzyme name (computationally predicted pathway/genome database)

Identifier: PWY-6117
Synonyms: polyamine degradation I
Pathway class: Spermine and Spermidine Degradation
Expected taxonomic range: Opisthokonta; Apicomplexa
References: PMID 13678416, 16756494, 15221502, 17371265

Summary (from the reference record of this pathway):
General Background Polyamines such as spermine and spermidine are required for normal cellular function through their interaction with cellular macromolecules. They are critical regulators of cell growth, differentiation and death. Their metabolism is complex and many mechanisms regulate their levels to maintain polyamine homeostasis, including transcriptional, translational and post-translational regulation. Polyamine research has been of particular interest in the development of drugs to treat parasitic infections and cancer. Polyamines are found in all forms of life with the exception of the Methanobacteriales and Halobacteriales orders of archaea. In eukaryotic cells, the three polyamines spermine, spermidine and putrescine are biosynthesized from L-arginine (via L-ornithine) and L-methionine (see pathways spermine biosynthesis, spermidine biosynthesis I and putrescine biosynthesis III). Their degradation has been described as a retroconversion (or counter-conversion) of the biosynthetic process. Reviewed in [PMID 13678416] and [PMID 16756494]. Also see putrescine degradation III. About This Pathway In mammalian cells, the main mechanism for spermine and spermidine degradation involves the use of acetyl-CoA to convert them to N1-acetylated derivatives in the cytosol (a rate-limiting, or regulatory step) controlled by the inducible enzyme spermidine/spermine N1-acetyltransferase. This is followed by oxidation of the N1-acetylated derivatives in perosxisomes by a peroxisomal polyamine oxidase that has a preference for acetylated substrates. In addition, a cytosolic spermine oxidase degrades spermine to spermidine. The 3-aminopropanal formed in this reaction is an intermediate in β-alanine biosynthesis (see β-alanine biosynthesis I and β-alanine biosynthesis). The metabolic fate of 3-acetamidopropanal is unclear, although it may be metabolized within peroxisomes by aldehyde and alcohol dehydrogenases and may give rise to β-alanine via EC 3.5.1.21 (reviewed in [PMID 15221502]). Hydrogen peroxide may be degraded by peroxisomal catalase. In addition to their retroconversion to spermidine or putrescine, the N1-acetylated derivatives are also be exported from normal cells into the extracellular environment, as is putrescine. However, they are found in high concentration inside cancer cells, which links altered polyamine metabolism with carcinogenesis. This is an active field of research. The direct conversion of spermine to spermidine without acetylation, via spermine oxidase, is a more recent discovery and its significance to polyamine metabolism is under investigation. Reviewed in [PMID 13678416, 16756494] and [PMID 17371265].

Steps:
1. acetyl-CoA + spermine => N1-acetylspermine + coenzyme A + H+ (EC 2.3.1.57; RXN-9939)
   no enzyme is linked to this step in the database
2. N1-acetylspermine + dioxygen + H2O => spermidine + 3-acetamidopropanal + hydrogen peroxide (EC 1.5.3.13; RXN-9940)
   no enzyme is linked to this step in the database
3. spermine + dioxygen + H2O => spermidine + 3-aminopropanal + hydrogen peroxide (EC 1.5.3.17, 1.5.3.16; RXN-9015)
   enzyme: spermine oxidase, encoded by AL7G38730, AL7G22590, AL3G25720, AL3G21720, AL2G23210, AL2G12940, AL5G40930, AL4G41660, AL6G24310
4. acetyl-CoA + spermidine => N1-acetylspermidine + H+ + coenzyme A (EC 2.3.1.57; SPERMACTRAN-RXN)
   enzyme: diamine N-acetyltransferase, encoded by AL3G36880, AL3G42440, AL4G27410, AL4G27400
   follows step 2
5. N1-acetylspermidine + dioxygen + H2O => putrescine + 3-acetamidopropanal + hydrogen peroxide (EC 1.5.3.13, 1.5.3.17; RXN-12091)
   enzyme: N1-acetylspermidine oxidase, encoded by AL7G38730, AL7G22590, AL3G25720, AL3G21720, AL2G23210, AL2G12940, AL5G40930, AL4G41660, AL6G24310

Genes (13): AL7G38730, AL7G22590, AL3G25720, AL3G21720, AL2G23210, AL2G12940, AL5G40930, AL4G41660, AL6G24310, AL3G36880, AL3G42440, AL4G27410, AL4G27400
